GMP biosynthesis in Caryophanon tenue

Class: Purine metabolism. Proteins placed by automatic annotation (unreviewed entries).

Sub-pathway: GMP from XMP (L-Gln route)
Step 1 of 1: GMP synthase (glutamine-hydrolyzing) (EC 6.3.5.2). Genes: guaA (A6M13_07330, A0A1C0Y5P4)
  XMP + L-glutamine + ATP + H2O = GMP + L-glutamate + AMP + diphosphate + 2 H(+) [RHEA:11680]

Not placed at a step:
Other members. Genes: A6M13_07325 (A0A1C0Y5R7)
